Organism: Bradyrhizobium icense. Proteins placed by automatic annotation (unreviewed entries).

Other members. Genes: LMTR13_04525 (A0A1B1U9X1)

Pathway: glycosylphosphatidylinositol-anchor biosynthesis (glycolipid biosynthesis) in Bradyrhizobium icense.
